Pathway: Arginine and proline metabolism - Elusimicrobium minutum
KEGG pathway emi00330
Organism: Elusimicrobium minutum (Prokaryotes > Bacteria > Elusimicrobiota > Elusimicrobium)
Projected from a reference pathway through KEGG orthologs, so not all of it need apply to this organism.
Class: Metabolism > Amino acid metabolism

[Proline biosynthesis, glutamate => proline (module M00015, complete in this genome)]
1. L-Glutamate => L-Glutamyl 5-phosphate. ATP + L-Glutamate <=> ADP + L-Glutamyl 5-phosphate (R00239, EC 2.7.2.11). Catalysed by glutamate 5-kinase: Emin_1381.
2. L-Glutamyl 5-phosphate => L-Glutamate 5-semialdehyde. L-Glutamate 5-semialdehyde + Orthophosphate + NADP+ <=> L-Glutamyl 5-phosphate + NADPH + H+ (R03313, EC 1.2.1.41). Catalysed by glutamate-5-semialdehyde dehydrogenase: Emin_1382.
3. L-Glutamate 5-semialdehyde <=> (S)-1-Pyrroline-5-carboxylate. L-Glutamate 5-semialdehyde <=> (S)-1-Pyrroline-5-carboxylate + H2O (R03314). Non-enzymatic.
4. (S)-1-Pyrroline-5-carboxylate <=> L-Proline. L-Proline + NADP+ <=> (S)-1-Pyrroline-5-carboxylate + NADPH + H+ (R01251, EC 1.5.1.2). Catalysed by pyrroline-5-carboxylate reductase: Emin_1383.

[Polyamine biosynthesis, arginine => agmatine => putrescine => spermidine (module M00133, partly present)]
1. L-Arginine => Agmatine. L-Arginine <=> Agmatine + CO2 (R00566, EC 4.1.1.19). Catalysed by arginine decarboxylase: Emin_1009; arginine decarboxylase: Emin_1537.
2. Agmatine => Putrescine. Agmatine + H2O <=> Putrescine + Urea (R01157, EC 3.5.3.11). Catalysed by agmatinase: Emin_1538.
3. New starting compound: S-Adenosyl-L-methionine => S-Adenosylmethioninamine. Reaction R00178. No gene is listed for this step.
4. S-Adenosylmethioninamine + Putrescine => Spermidine. Reaction R01920. No gene is listed for this step.

[Further reactions]
- (S)-1-Pyrroline-5-carboxylate <=> L-Proline. L-Proline + NAD+ <=> (S)-1-Pyrroline-5-carboxylate + NADH + H+ (R01248, EC 1.5.1.2). Catalysed by pyrroline-5-carboxylate reductase: Emin_1383.
- Putrescine => N-Acetylputrescine. Acetyl-CoA + Putrescine <=> CoA + N-Acetylputrescine (R01154, EC 2.3.1.57). Catalysed by diamine N-acetyltransferase: Emin_0862.
- L-1-Pyrroline-3-hydroxy-5-carboxylate => Hydroxyproline. Hydroxyproline + NAD+ <=> L-1-Pyrroline-3-hydroxy-5-carboxylate + NADH + H+ (R03291, EC 1.5.1.2). Catalysed by pyrroline-5-carboxylate reductase: Emin_1383.
- L-1-Pyrroline-3-hydroxy-5-carboxylate => Hydroxyproline. Hydroxyproline + NADP+ <=> L-1-Pyrroline-3-hydroxy-5-carboxylate + NADPH + H+ (R03293, EC 1.5.1.2). Catalysed by pyrroline-5-carboxylate reductase: Emin_1383.
- L-erythro-4-Hydroxyglutamate => (4R)-4-Hydroxy-2-oxoglutarate. L-erythro-4-Hydroxyglutamate + 2-Oxoglutarate <=> (4R)-4-Hydroxy-2-oxoglutarate + L-Glutamate (R05052, EC 2.6.1.1). Catalysed by aspartate aminotransferase: Emin_0749.

[Compounds on the reference map, across all species]
Peptide; S-Adenosyl-L-methionine; Pyruvate; L-Glutamate; Glyoxylate; L-Arginine; L-Ornithine; Urea; Putrescine; L-Proline; Agmatine; Sarcosine; p-Coumaroyl-CoA; Creatine; Spermidine; 4-Aminobutanoate; Feruloyl-CoA; 5-Aminopentanoate; N-Carbamoylputrescine; L-Aspartate 4-semialdehyde; Nitric oxide; 4-Aminobutyraldehyde; Guanidinoacetate; Spermine; D-Proline; Creatinine; Homocarnosine; 1,3-Diaminopropane; 4-Guanidinobutanoate; N-Carbamoylsarcosine; 5-Amino-2-oxopentanoic acid; S-Adenosylmethioninamine; Hydroxyproline; L-Glutamate 5-semialdehyde; N-Acetyl-L-glutamate 5-semialdehyde; Nopaline; Phosphocreatine; N-Methylhydantoin; 4-Guanidinobutanal; N-Acetylputrescine; 4-Acetamidobutanoate; 4-Guanidinobutanamide; Phosphoguanidinoacetate; L-Glutamyl 5-phosphate; N2-Succinyl-L-arginine; Norspermidine; N2-Succinyl-L-ornithine; 1-Pyrroline-2-carboxylate; 5-Guanidino-2-oxopentanoate; (S)-1-Pyrroline-5-carboxylate; Octopine; L-1-Pyrroline-3-hydroxy-5-carboxylate; trans-3-Hydroxy-L-proline; N-Succinyl-L-glutamate; N-Succinyl-L-glutamate 5-semialdehyde; N(omega)-Hydroxyarginine; N4-Acetylaminobutanal; L-4-Hydroxyglutamate semialdehyde; L-Arginine phosphate; (4R)-4-Hydroxy-2-oxoglutarate; L-erythro-4-Hydroxyglutamate; Feruloylputrescine; gamma-L-Glutamylputrescine; gamma-Glutamyl-gamma-aminobutyraldehyde; 4-(L-gamma-Glutamylamino)butanoate; Carboxyspermidine; Carboxynorspermidine; p-Coumaroylputrescine; cis-3-Hydroxy-L-proline; N1-(3-Aminopropyl)agmatine; N1-[(S)-3-amino-3-carboxypropyl]agmatine

[Modules complete in this genome]
- Proline biosynthesis, glutamate => proline (M00015)

[Related pathways]
- Citrate cycle (TCA cycle); Arginine biosynthesis; Alanine, aspartate and glutamate metabolism; Glycine, serine and threonine metabolism; Cysteine and methionine metabolism; D-Amino acid metabolism; Glyoxylate and dicarboxylate metabolism; Butanoate metabolism; Pantothenate and CoA biosynthesis
